Organism: Brassica napus
Source: MapMan bin assignment (PLAZA 5.0)

Subunit alpha (4):
A04p16340 A09p57990 C04p50830 C08p41200

Subunit beta (2):
A10p23060, C09p61050

MapMan bin: Protein biosynthesis > aminoacyl-tRNA synthetase activities > phenylalanine-tRNA ligase heterodimer
Identifier: 17.2.16
Parent bin: Protein biosynthesis > aminoacyl-tRNA synthetase activities
Child terms with annotated genes: Protein biosynthesis > aminoacyl-tRNA synthetase activities > phenylalanine-tRNA ligase heterodimer > subunit alpha (4); Protein biosynthesis > aminoacyl-tRNA synthetase activities > phenylalanine-tRNA ligase heterodimer > subunit beta (2)
